Protein modification > phosphorylation > protein serine/threonine phosphatase superfamily > PPM/PP2C Mn/Mg-dependent phosphatase families
Solanum tuberosum, MapMan bin assignment (PLAZA 5.0)

Identifier: 18.4.25.2
Parent bin: Protein modification > phosphorylation > protein serine/threonine phosphatase superfamily
Child terms with annotated genes: Protein modification > phosphorylation > protein serine/threonine phosphatase superfamily > PPM/PP2C Mn/Mg-dependent phosphatase families > clade A phosphatase (10); Protein modification > phosphorylation > protein serine/threonine phosphatase superfamily > PPM/PP2C Mn/Mg-dependent phosphatase families > clade J phosphatase (1); Protein modification > phosphorylation > protein serine/threonine phosphatase superfamily > PPM/PP2C Mn/Mg-dependent phosphatase families > clade B phosphatase (4); Protein modification > phosphorylation > protein serine/threonine phosphatase superfamily > PPM/PP2C Mn/Mg-dependent phosphatase families > clade C phosphatase (8); Protein modification > phosphorylation > protein serine/threonine phosphatase superfamily > PPM/PP2C Mn/Mg-dependent phosphatase families > clade D phosphatase (15); Protein modification > phosphorylation > protein serine/threonine phosphatase superfamily > PPM/PP2C Mn/Mg-dependent phosphatase families > clade E phosphatase (11); Protein modification > phosphorylation > protein serine/threonine phosphatase superfamily > PPM/PP2C Mn/Mg-dependent phosphatase families > clade F phosphatase (5); Protein modification > phosphorylation > protein serine/threonine phosphatase superfamily > PPM/PP2C Mn/Mg-dependent phosphatase families > clade G phosphatase (DBP) (9); Protein modification > phosphorylation > protein serine/threonine phosphatase superfamily > PPM/PP2C Mn/Mg-dependent phosphatase families > clade H phosphatase (3)

Protein modification > phosphorylation > protein serine/threonine phosphatase superfamily > PPM/PP2C Mn/Mg-dependent phosphatase families > clade A phosphatase (10):
- LOC102599348 (protein phosphatase 2C 37-like)
- LOC102582408 (probable protein phosphatase 2C 51)
- LOC102589294 (probable protein phosphatase 2C 75)
- LOC102601835 (probable protein phosphatase 2C 24)
- LOC102596252 (protein phosphatase 2C 37-like)
- LOC102593313 (probable protein phosphatase 2C 53)
- LOC102591856 (probable protein phosphatase 2C 50)
- PGSC0003DMG400044105
- LOC102579707 (protein phosphatase 2C 16-like)
- PGSC0003DMG400039720

Protein modification > phosphorylation > protein serine/threonine phosphatase superfamily > PPM/PP2C Mn/Mg-dependent phosphatase families > clade J phosphatase (1):
LOC102592692

Protein modification > phosphorylation > protein serine/threonine phosphatase superfamily > PPM/PP2C Mn/Mg-dependent phosphatase families > clade B phosphatase (4):
PGSC0003DMG400013908 LOC102599567 LOC102581778 LOC102591678

Protein modification > phosphorylation > protein serine/threonine phosphatase superfamily > PPM/PP2C Mn/Mg-dependent phosphatase families > clade C phosphatase (8):
LOC102580475 LOC102587498 LOC102591363 LOC102594233 LOC102599769 LOC102603401 LOC102605350 PGSC0003DMG400008839

Protein modification > phosphorylation > protein serine/threonine phosphatase superfamily > PPM/PP2C Mn/Mg-dependent phosphatase families > clade D phosphatase (15):
- LOC102601017 (probable protein phosphatase 2C 38)
- LOC102589530 (probable protein phosphatase 2C 38)
- LOC102604242 (probable protein phosphatase 2C 60)
- LOC102604141 (probable protein phosphatase 2C 43)
- LOC102581887 (probable protein phosphatase 2C 42)
- PGSC0003DMG401011442
- LOC102603125 (probable protein phosphatase 2C 43)
- LOC102581889 (probable protein phosphatase 2C 63)
- LOC102589830 (probable protein phosphatase 2C 60)
- LOC102603804 (probable protein phosphatase 2C 43)
- LOC102593119 (probable protein phosphatase 2C 63)
- LOC102597588 (probable protein phosphatase 2C 78)
- LOC102603660 (probable protein phosphatase 2C 38)
- LOC102583079 (probable protein phosphatase 2C 46)
- LOC102580586 (probable protein phosphatase 2C 60)

Protein modification > phosphorylation > protein serine/threonine phosphatase superfamily > PPM/PP2C Mn/Mg-dependent phosphatase families > clade E phosphatase (11):
- LOC102585731 (probable protein phosphatase 2C 6)
- LOC102588009 (probable protein phosphatase 2C 6)
- LOC102589637 (probable protein phosphatase 2C 34)
- LOC102594092 (probable protein phosphatase 2C 33)
- LOC102596312 (probable protein phosphatase 2C 1)
- LOC102598860 (probable protein phosphatase 2C 34)
- LOC102601638 (probable protein phosphatase 2C 52)
- PGSC0003DMG400002208
- PGSC0003DMG400010520
- PGSC0003DMG400011104
- PGSC0003DMG400011863

Protein modification > phosphorylation > protein serine/threonine phosphatase superfamily > PPM/PP2C Mn/Mg-dependent phosphatase families > clade F phosphatase (5):
PGSC0003DMG400032820, LOC102579119, LOC102593800, LOC102578170, LOC102583416

Protein modification > phosphorylation > protein serine/threonine phosphatase superfamily > PPM/PP2C Mn/Mg-dependent phosphatase families > clade G phosphatase (DBP) (9):
LOC102583857, LOC102588296, LOC102590525, LOC102592367, LOC102602181, LOC102603578, LOC102604344, LOC102605108, PGSC0003DMG400023163

Protein modification > phosphorylation > protein serine/threonine phosphatase superfamily > PPM/PP2C Mn/Mg-dependent phosphatase families > clade H phosphatase (3):
- LOC102584584 (probable protein phosphatase 2C 15)
- LOC102591986 (probable protein phosphatase 2C 5)
- LOC102602627 (probable protein phosphatase 2C 12)
